Protein modification > phosphorylation > CMGC protein kinase superfamily > protein kinase (GSK)
Zostera marina, MapMan bin assignment (PLAZA 5.0)

Identifier: 18.4.3.4
Parent bin: Protein modification > phosphorylation > CMGC protein kinase superfamily

Genes assigned to this bin (7):
- Zosma04g08360
- Zosma01g35390
- Zosma01g12250
- Zosma01g41780
- Zosma04g08320
- Zosma05g34020
- Zosma03g21650
